D-aspartate oxidase (Ddo, UniProt Q922Z0)

Organism: Mus musculus
EC: 1.4.3.1

Function
Selectively catalyzes the oxidative deamination of D-aspartate and its N-methylated derivative, N-methyl D-aspartate.

Reactions catalysed
D-Aspartic acid + Water + Oxygen <=> Oxalacetic acid + Ammonia + Hydrogen peroxide